Reproductive meristem phase change

Organism: Pisum sativum
Source: Plant Reactome R-PSA-9608575; GO: vegetative to reproductive phase transition of meristem (GO:0010228)

Inferred computationally, by protein orthology, from the curated rice pathway; names of forms and residue numbers follow that pathway's proteins.

Part of: Reproductive structure development

Steps (the source gives no order; links and order are inferred where one step's product is used by another):

1. Localization of GRF6
Equation: Psat6g017120 [cytosol] -> Psat6g017120 [nucleoplasm]
Leads to: step 2

2. GRF6:GIF1 complex formation
Equation: Homologues of GIF1 + Psat6g017120 -> GRF6:GIF1 complex
Location: nucleoplasm
Where:
  Homologues of GIF1 = any of Psat0s2429g0080, Psat0s368g0160, Psat0s3277g0080
  GRF6:GIF1 complex = complex of Homologues of GIF1, Psat6g017120

3. Localization of GAMYB
Equation: Psat5g208640 [cytosol] -> Psat5g208640 [nucleoplasm]

4. Localization of SPL17
Equation: Psat3g069560 [cytosol] -> Psat3g069560 [nucleoplasm]

5. Localization of IDS1
Equation: Homologues of IDS1 [cytosol] -> Homologues of IDS1 [nucleoplasm]
Where:
  Homologues of IDS1 = any of Psat7g221800, Psat3g046960

6. Localization of SNB
Equation: Homologues of IDS1 [cytosol] -> Homologues of IDS1 [nucleoplasm]

7. Localization of SPL14
Equation: Psat3g069560 [cytosol] -> Psat3g069560 [nucleoplasm]

8. Conversion of inactive cytokinin to active cytokinin
Equation: H2O + 9-ribosyl-trans-zeatin 5'-phosphate [cytosol] -> trans-zeatin [cytosol] + D-ribose 5-phosphate [cytosol]
Enzyme or catalyst: Psat6g084480 [cytosol], hydrolase activity, hydrolyzing N-glycosyl compounds (EC 3.2.2)
Where:
  D-ribose 5-phosphate = D-ribofuranose 5-phosphate(2-)

9. Localization of AFB2
Equation: Psat3g094360 [cytosol] -> Psat3g094360 [nucleoplasm]

10. Localization of TIR1
Equation: Homologues of TIR1 [cytosol] -> Homologues of TIR1 [nucleoplasm]
Where:
  Homologues of TIR1 = any of Psat3g024480, Psat6g167560

Members (12): Psat0s2429g0080, Psat0s3277g0080, Psat0s368g0160, Psat3g024480, Psat3g046960, Psat3g069560, Psat3g094360, Psat5g208640, Psat6g017120, Psat6g084480, Psat6g167560, Psat7g221800